MapMan bin: Secondary metabolism > terpenoids > carotenoid biosynthesis > apocarotenoids > class-CCD4 carotenoid cleavage dioxygenase
Species: Arabidopsis thaliana
Database: MapMan bin assignment (MapMan store resource 532)
Identifier: 9.1.6.3.2
Parent bin: Secondary metabolism > terpenoids > carotenoid biosynthesis > apocarotenoids

Genes assigned to this bin (1):
- NCED4 (nine-cis-epoxycarotenoid dioxygenase 4)
